Nitrogen metabolism in Aspergillus oryzae
Subsystem of pAo (panAsp-GEM), a genome-scale metabolic model of Aspergillus oryzae. It holds 19 reactions and 19 genes.

1. Nitrate reductase (NADPH) (r526), EC 1.7.1.3
   nitrate + NADPH + hydrogen -> H2O + nitrite + NADP(+)  (cytoplasm)
   Genes: cluster_2971

2. Nitrite reductase (r525), EC 1.7.1.4
   nitrite + 3 NADPH -> H2O + ammonium hydroxide + 3 NADP(+)  (cytoplasm)
   Genes: cluster_672

3. Spontaneous conversion (r544)
   H2O + NH3 <-> ammonium hydroxide  (cytoplasm)

4. Nitrate reductase (NADH) (r527), EC 1.7.1.1
   nitrate + NADH + hydrogen -> H2O + nitrite + NAD(+)  (cytoplasm)
   Genes: cluster_1251

5. Urea amidolyase (r529), EC 6.3.4.6
   ATP + CO2 + H2O + urea -> ADP + phosphate + urea-1-carboxylate  (cytoplasm)
   Genes: cluster_4892

6. Allophanate hydrolase (r530), EC 3.5.1.54
   urea-1-carboxylate + H2O -> 2 CO2 + 2 NH3  (cytoplasm)
   Genes: cluster_6563

7. Allantoinase (r531), EC 3.5.2.5
   allantoin + H2O <-> allantoate  (cytoplasm)
   Genes: cluster_8082

8. Allantoicase (r532), EC 3.5.3.4
   allantoate + H2O <-> (-)-ureidoglycolate + urea  (peroxisome)
   Genes: cluster_14562

9. Ureidoglycolate hydrolase (r533), EC 4.3.2.3
   (-)-ureidoglycolate -> glyoxylate + urea  (peroxisome)
   Genes: cluster_5303

10. Urease (r534), EC 3.5.1.5
   H2O + urea -> CO2 + 2 NH3  (cytoplasm)
   Genes: cluster_1573

11. Nitrilase (r535), EC 3.5.5.1
   nitrile -> monocarboxylic acid anion + NH3  (cytoplasm)
   Genes: cluster_13072 or cluster_2168 or cluster_3517

12. 2-nitropropane dioxygenase (r538), EC 1.13.11.32
   2 2-nitropropane + oxygen -> 2 acetone + 2 nitrite  (cytoplasm)
   Genes: cluster_11843 or cluster_11937 or cluster_4308 or cluster_7245

13. Carbonic anhydrase (r545), EC 4.2.1.1
   CO2 + H2O -> HCO3  (cytoplasm)
   Genes: cluster_14307

14. Cyanate lyase (r546), EC 4.2.1.104
   cyanate + H2O -> carbamate  (cytoplasm)
   Genes: cluster_9412

15. Spontaneous conversion (r547)
   carbamate -> CO2 + NH3  (cytoplasm)

16. Methylaspartate mutase (r549), EC 5.4.99.1
   L-glutamate -> threo-3-methyl-L-aspartate  (cytoplasm)

17. Methylaspartate ammonia-lyase (r548), EC 4.3.1.2
   threo-3-methyl-L-aspartate -> mesaconate + NH3  (cytoplasm)
   Genes: cluster_9138

18. Mesaconate hydratase (r550), EC 4.2.1.34
   H2O + mesaconate -> citramalate  (cytoplasm)

19. Citramalate lyase (r551), EC 4.1.3.22
   citramalate -> acetate + pyruvate  (cytoplasm)

Genes: cluster_672, cluster_2971, cluster_1251, cluster_4892, cluster_6563, cluster_8082, cluster_14562, cluster_5303, cluster_1573, cluster_13072, cluster_2168, cluster_3517, cluster_11843, cluster_11937, cluster_4308, cluster_7245, cluster_14307, cluster_9412, cluster_9138